EMBL GEMs Listeria weihenstephanensis FSL R9 0317: Reactions with no subsystem
Organism: Listeria weihenstephanensis FSL R9 0317
12 reactions and 10 genes.

1. NAD(P)H-flavin oxidoreductase (FLDO), EC 1.5.1.39
   Reduced FMN + NADP+ -> FMN + H+ + NADPH  (cytosol)
   Genes: WP_036058656.1 or WP_036061425.1

2. Glutathione peroxidase (GTHPe_1)
   Oxidized glutathione + 2 H2O <-> 2 Reduced glutathione + Hydrogen peroxide  (extracellular space)
   Genes: WP_036061077.1

3. IMP cyclohydrolase (ICH), EC 3.5.4.10
   5-Formamido-1-(5-phospho-D-ribosyl)imidazole-4-carboxamide -> H2O + IMP  (cytosol)

4. Acetohydroxy acid isomeroreductase (KARA1i), EC 1.1.1.86
   (S)-2-Acetolactate + H+ + NADPH -> (R)-2,3-Dihydroxy-3-methylbutanoate + NADP+  (cytosol)
   Genes: WP_036062484.1

5. KDOCT, EC 2.7.7.38
   CTP + 3-Deoxy-D-manno-2-octulosonate -> CMP-3-deoxy-D-manno-octulosonate + Diphosphate  (cytosol)

6. Methylmalonate semialdehyde dehydrogenase (MMSAD1_1)
   CoA + NAD+ + 2R 2 Methyl 3 oxopropanoate -> CO2 + NADH + Propanoyl-CoA  (cytosol)
   Genes: WP_036059347.1

7. Nicotinate phosphoribosyltransferase (NCTPPRT)
   Nicotinate D-ribonucleotide + Diphosphate <-> H+ + Nicotinate + 5-Phospho-alpha-D-ribose 1-diphosphate  (cytosol)
   Genes: WP_036063406.1

8. Phosphoglycerate mutase (PGM_1), EC 5.4.2.12
   3-Phospho-D-glycerate <-> D-Glycerate 2-phosphate  (cytosol)
   Genes: WP_036059907.1 or WP_036063539.1

9. SCYSSL (SCYSSL_1)
   2 Reduced glutathione + S-Sulfo-L-cysteine <-> L-Cysteine + Oxidized glutathione + H+ + Sulfite  (cytosol)

10. O succinylhomoserine lyase  L cysteine (SHSL1_1)
   L-Cysteine + O-Succinyl-L-homoserine -> H+ + Succinate + L Cystathionine  (cytosol)
   Genes: WP_036060871.1

11. Cystathionine b lyase (CYSTL_1)
   H2O + L Cystathionine -> L-Homocysteine + Ammonium + Pyruvate  (cytosol)
   Genes: WP_036060859.1

12. Biomass reaction (Growth)
   0.000215957 10-Formyltetrahydrofolate + 0.497466 L-Alanine + 0.000215957 S-Adenosyl-L-methionine + 0.286451 L-Arginine + 0.233442 L-Asparagine + 0.233442 L-Aspartate + 52.4155 ATP + 0.00504062 Calcium + 0.00504062 Chloride + 0.000557809 CoA + 9.68419e-05 Co2+ + 0.129292 CTP + 0.000686609 Cu2+ + 0.0886878 L-Cysteine + 0.0253397 DATP + 0.0261638 DCTP + 0.0261638 DGTP + 0.0253397 DTTP + 0.000215957 FAD + 0.00650293 Fe2+ + 0.00756142 Fe3+ + 0.254849 L-Glutamine + 0.254849 L-Glutamate + 0.59329 Glycine + 0.208303 GTP + 47.0666 H2O + 0.0917461 L-Histidine + 0.281354 L-Isoleucine + 0.189029 Potassium + 0.436303 L-Leucine + 0.332324 L-Lysine + 0.148832 L-Methionine + 0.00840103 Magnesium + 0.000215957 5,10-Methylenetetrahydrofolate + 0.000669178 Mn2+ + 9.68419e-05 Menaquinol 8 + 0.00177318 NAD+ + 0.000432883 NADP+ + 0.179414 L-Phenylalanine + 0.214074 L-Proline + 0.000215957 Pyridoxal 5'-phosphate + 0.000215957 Riboflavin + 0.208977 L-Serine + 0.004201 Sulfate + 0.000215957 5,6,7,8-Tetrahydrofolate + 0.000215957 Thiamine diphosphate + 0.245675 L-Threonine + 0.0550478 L-Tryptophan + 0.133541 L-Tyrosine + 0.0968419 Undecaprenyl-diphospho-N-acetylmuramoyl-(N-acetylglucosamine)-L-ala-D-glu-meso-2,6-diaminopimeloyl-D-ala-D-ala + 0.139553 UTP + 0.409798 L-Valine + 0.000330231 Zinc -> 52.2462 ADP + 52.2462 H+ + 52.242 Phosphate + 0.749462 Diphosphate  (cytosol)